Spermidine biosynthesis in Planococcus plakortidis

Class: Amine and polyamine biosynthesis. Proteins placed by automatic annotation (unreviewed entries).

Sub-pathway: spermidine from putrescine
Step 1 of 1: spermidine synthase (EC 2.5.1.16). Genes: speE (BBI15_08430, A0A1C7E971)
  S-adenosyl 3-(methylsulfanyl)propylamine + putrescine = S-methyl-5'-thioadenosine + spermidine + H(+) [RHEA:12721]
